Thymidylate biosynthesis in Sulfurovum NBC37-1

Genome GCF_000010345.1 (Campylobacterota); 5 of 7 orthologous groups present.

- NrdD, Anaerobic ribonucleoside-triphosphate reductase (COG1328; EC 1.1.98.6): SUN_RS01330 (WP_011979947.1, 698 aa)
- Dcd, dCTP deaminase (COG0717; EC 3.5.4.13): SUN_RS00470 (WP_011979783.1, 188 aa)
- Dut2, Dimeric dUTPase (COG4508; EC 3.6.1.23): SUN_RS08100 (WP_012083319.1, 226 aa)
- ThyX, Thymidylate synthase, FAD-dependent (COG1351; EC 2.1.1.148): SUN_RS11890 (WP_012084066.1, 274 aa)
- Tmk, Thymidylate kinase (COG0125; EC 2.7.4.9): SUN_RS07005 (WP_011981040.1, 191 aa)
Not found in this genome: Dut (COG0756), ThyA (COG0207)
